A KEGG organism pathway
Organism: Shewanella halifaxensis (Prokaryotes > Bacteria > other Gammaproteobacteria > Shewanella)
Genes are placed on KEGG's reference pathway by orthology. The organism may not use every step.

## Reaction sequence 1
1) D-Glucose 1-phosphate => dTDP-glucose. dTTP + D-Glucose 1-phosphate <=> Diphosphate + dTDP-glucose (R02328, EC 2.7.7.24). Catalysed by glucose-1-phosphate thymidylyltransferase: Shal_1487.
2) dTDP-glucose => dTDP-4-oxo-6-deoxy-D-glucose. dTDP-glucose <=> dTDP-4-oxo-6-deoxy-D-glucose + H2O (R06513, EC 4.2.1.46). Catalysed by dTDP-glucose 4,6-dehydratase: Shal_1486.
3) dTDP-4-oxo-6-deoxy-D-glucose <=> dTDP-4-dehydro-beta-L-rhamnose (R06514, EC 5.1.3.13). Catalysed by dTDP-4-dehydrorhamnose 3,5-epimerase: Shal_1503, Shal_1489.
4) dTDP-4-dehydro-beta-L-rhamnose => dTDP-L-rhamnose. dTDP-L-rhamnose + NADP+ <=> dTDP-4-dehydro-beta-L-rhamnose + NADPH + H+ (R02777, EC 1.1.1.133). Catalysed by dTDP-4-dehydrorhamnose reductase: Shal_1520, Shal_1488.

## Compounds on the reference map, across all species
D-Glucose 1-phosphate; dTDP-4-dehydro-beta-L-rhamnose; dTDP-glucose; dTDP-6-deoxy-beta-L-talose; dTDP-L-rhamnose; dTDP-4-amino-4,6-dideoxy-D-glucose; dTDP-D-glucuronate; dTDP-3,4-dioxo-2,6-dideoxy-D-glucose; dTDP-D-fucose; dTDP-4-dimethylamino-4,6-dideoxy-5-C-methyl-D-allose; dTDP-4-oxo-5-C-methyl-L-rhamnose; dTDP-4-amino-4,6-dideoxy-5-C-methyl-D-allose; dTDP-4-oxo-6-deoxy-D-glucose; dTDP-3-oxo-6-deoxy-D-glucose; dTDP-3-oxo-4,6-dideoxy-D-glucose; dTDP-3-amino-3,4,6-trideoxy-D-glucose; dTDP-D-desosamine; dTDP-6-deoxy-D-allose; dTDP-3-methyl-4-oxo-2,6-dideoxy-L-allose; dTDP-L-mycarose; Maltol; dTDP-L-megosamine; dTDP-L-olivose; dTDP-L-oleandrose; dTDP-4-oxo-2,6-dideoxy-D-glucose; dTDP-3-amino-3,6-dideoxy-D-glucose; dTDP-4-oxo-6-deoxy-D-allose; dTDP-4-oxo-2,6-dideoxy-L-mannose; dTDP-4-oxo-2,6-dideoxy-D-allose; dTDP-D-mycaminose; dTDP-3-amino-2,3,6-trideoxy-4-keto-D-glucose; dTDP-5-dimethyl-L-lyxose; dTDP-3-oxo-2,6-dideoxy-D-glucose; dTDP-2,6-dideoxy-D-kanosamine; dTDP-D-angolosamine; dTDP-4-oxo-2,3,6-trideoxy-D-glucose; dTDP-4-amino-2,3,4,6-tetradeoxy-D-glucose; dTDP-D-forosamine; dTDP-3-methyl-4-oxo-2,6-dideoxy-D-glucose; dTDP-3-amino-3,6-dideoxy-alpha-D-galactopyranose; dTDP-3-dimethylamino-3,6-dideoxy-alpha-D-galactopyranose; dTDP-3-dehydro-6-deoxy-alpha-D-galactopyranose; dTDP-3-acetamido-3,6-dideoxy-alpha-D-galactopyranose; dTDP-alpha-D-fucofuranose; dTDP-3-O-methyl-4-oxo-2,6-dideoxy-L-mannose; dTDP-3-N,N-dimethylamino-2,3,6-trideoxy-4-keto-D-glucose; dTDP-3-N,N-dimethylamino-4-oxo-2,3,6-trideoxy-L-allose; dTDP-4-hydroxyamino-4,6-dideoxy-alpha-D-glucose; dTDP-4-deoxy-4-thio-alpha-D-digitoxose; dTDP-3-O-methyl-beta-L-rhamnose; dTDP-4-oxo-alpha-D-xylose; dTDP-4-oxo-2-deoxy-alpha-D-pentos-2-ene; dTDP-4-oxo-2-deoxy-beta-L-xylose; dTDP-4-amino-2,4-dideoxy-beta-L-xylose; dTDP-4-methylamino-2,4-dideoxy-beta-L-xylose; dTDP-4-ethylamino-3-O-methyl-2,4-dideoxy-L-threo-pentopyranose; dTDP-3-methyl-4-oxo-alpha-D-ribopyranose; dTDP-madurosamine

The pathway described above: Polyketide sugar unit biosynthesis - Shewanella halifaxensis
KEGG pathway shl00523
Class: Metabolism > Metabolism of terpenoids and polyketides

## Modules complete in this genome
  dTDP-L-Rha biosynthesis, Glc-1P => dTDP-L-Rha (M00793)

## Related pathways
  Novobiocin biosynthesis; Amino sugar and nucleotide sugar metabolism; Streptomycin biosynthesis
